L-proline biosynthesis in Kurthia sibirica

Class: Amino-acid biosynthesis. Proteins placed by automatic annotation (unreviewed entries).

Sub-pathway: L-glutamate 5-semialdehyde from L-glutamate
Step 1 of 2: glutamate 5-kinase (EC 2.7.2.11). Genes: proB (DEX24_05740, A0A2U3ANA7)
  L-glutamate + ATP = L-glutamyl 5-phosphate + ADP [RHEA:14877]
Step 2 of 2: glutamate-5-semialdehyde dehydrogenase (EC 1.2.1.41). Genes: proA (DEX24_05735, A0A2U3ANF6)
  L-glutamate 5-semialdehyde + phosphate + NADP(+) = L-glutamyl 5-phosphate + NADPH + H(+) [RHEA:19541]

Sub-pathway: L-glutamate 5-semialdehyde from L-ornithine
Step 1 of 1: ornithine aminotransferase (EC 2.6.1.13). Genes: rocD (DEX24_14875, A0A2U3AHW6)
  a 2-oxocarboxylate + L-ornithine = L-glutamate 5-semialdehyde + an L-alpha-amino acid [RHEA:13877]

Sub-pathway: L-proline from L-glutamate 5-semialdehyde
Step 1 of 1: pyrroline-5-carboxylate reductase (EC 1.5.1.2). Genes: proC (DEX24_08450, A0A2U3ALH9), proC (DEX24_05870, A0A2U3ANF7)
  L-proline + NAD(+) = (S)-1-pyrroline-5-carboxylate + NADH + 2 H(+) [RHEA:14105]
  L-proline + NADP(+) = (S)-1-pyrroline-5-carboxylate + NADPH + 2 H(+) [RHEA:14109]
